Pyrimidine salvage in Mageeibacillus indolicus UPII9-5

Genome GCF_000025225.2 (Clostridia); 9 of 11 orthologous groups present.

- Cdd, Cytidine deaminase (COG0295; EC 3.5.4.5): HMPREF0868_RS05105 (WP_012993640.1, 136 aa)
- Upp, Uracil phosphoribosyltransferase (COG0035; EC 2.4.2.9): HMPREF0868_RS04830 (WP_012993585.1, 209 aa)
- Udk, Uridine kinase (COG0572; EC 2.7.1.48): HMPREF0868_RS00615 (WP_012992770.1, 332 aa)
- DeoA, Thymidine phosphorylase (COG0213; EC 2.4.2.4): HMPREF0868_RS05085 (WP_012993636.1, 443 aa)
- NrdB, Ribonucleotide reductase beta subunit (COG0208; EC 1.17.4.1): HMPREF0868_RS07685 (WP_156026546.1, 367 aa)
- NrdA, Ribonucleotide reductase alpha subunit (COG0209; EC 1.17.4.1): HMPREF0868_RS07690 (WP_012994179.1, 844 aa)
- Tdk, Thymidine kinase (COG1435; EC 2.7.1.21): HMPREF0868_RS07275 (WP_012994093.1, 218 aa)
- Udp, Uridine phosphorylase (COG2820; EC 2.4.2.3): HMPREF0868_RS06860 (WP_012994009.1, 248 aa)
- URH1, Pyrimidine-specific ribonucleoside hydrolase (COG1957; EC 3.2.2.8): HMPREF0868_RS06865 (WP_012994010.1, 310 aa), HMPREF0868_RS06870 (WP_012994011.1, 328 aa)
Not found in this genome: SsnA (COG0402), PyrR (COG2065)
